Phytohormone action > cytokinin > conjugation and degradation > cytokinin dehydrogenase
Lotus japonicus, MapMan bin assignment (PLAZA 5.0)

Identifier: 11.4.3.2
Parent bin: Phytohormone action > cytokinin > conjugation and degradation

Genes assigned to this bin (9):
- Lj4g0007086
- Lj4g0019855
- Lj1g0010029
- Lj6g0016897
- Lj5g0020207
- Lj3g0022975
- Lj1g0011475
- Lj4g0009553
- Lj3g0003115
